# External stimuli response > salinity > gibberellin-abscisic acid signalling pathways crosstalk > ubiquitin protein ligase (XERICO)

Organism: Miscanthus sinensis
Source: MapMan bin assignment (PLAZA 5.0)

Genes assigned to this bin (3):
- Misin03G190400
- Misin07G218000
- Misin13G194300

Identifier: 26.6.2.2
Parent bin: External stimuli response > salinity > gibberellin-abscisic acid signalling pathways crosstalk
